Fatty acid beta-oxidation in Thiopseudomonas denitrificans

Class: Lipid metabolism. Proteins placed by automatic annotation (unreviewed entries).

Member: acetyl-CoA C-acyltransferase (EC 2.3.1.16). Genes: fadA (DFQ45_1114, A0A4R6TXM8)
  an acyl-CoA + acetyl-CoA = a 3-oxoacyl-CoA + CoA [RHEA:21564]
Member: 3-hydroxyacyl-CoA dehydrogenase (EC 1.1.1.35). Genes: DFQ45_1115 (A0A4R6TU30)
  a (3S)-3-hydroxyacyl-CoA + NAD(+) = a 3-oxoacyl-CoA + NADH + H(+) [RHEA:22432]
Other members. Genes: DFQ45_102291 (A0A4R6U021)
